# Glycerophospholipid metabolism - Virgibacillus phasianinus
KEGG pathway vil00564
Organism: Virgibacillus phasianinus (Prokaryotes > Bacteria > Bacilli > Virgibacillus)
Derived from the reference map by orthology, which does not show that the pathway is active here.
Class: Metabolism > Lipid metabolism

Phosphatidylcholine (PC) biosynthesis, PE => PC (module M00091, complete in this genome)
1) Phosphatidylethanolamine => Phosphatidyl-N-methylethanolamine. S-Adenosyl-L-methionine + Phosphatidylethanolamine <=> S-Adenosyl-L-homocysteine + Phosphatidyl-N-methylethanolamine (R02056, EC 2.1.1.17). Catalysed by phosphatidylethanolamine/phosphatidyl-N-methylethanolamine N-methyltransferase: CFK37_17860.
2) Phosphatidyl-N-methylethanolamine => Phosphatidyl-N-dimethylethanolamine. S-Adenosyl-L-methionine + Phosphatidyl-N-methylethanolamine <=> S-Adenosyl-L-homocysteine + Phosphatidyl-N-dimethylethanolamine (R03424, EC 2.1.1.71). Catalysed by phosphatidylethanolamine/phosphatidyl-N-methylethanolamine N-methyltransferase: CFK37_17860.
3) Phosphatidyl-N-dimethylethanolamine => Phosphatidylcholine. S-Adenosyl-L-methionine + Phosphatidyl-N-dimethylethanolamine <=> S-Adenosyl-L-homocysteine + Phosphatidylcholine (R01320, EC 2.1.1.71). Catalysed by phosphatidylethanolamine/phosphatidyl-N-methylethanolamine N-methyltransferase: CFK37_17860.

Further reactions
Phosphatidate => CDP-diacylglycerol. CTP + Phosphatidate <=> Diphosphate + CDP-diacylglycerol (R01799, EC 2.7.7.41). Catalysed by phosphatidate cytidylyltransferase: CFK37_15685.
1,2-Diacyl-sn-glycerol => Phosphatidate. ATP + 1,2-Diacyl-sn-glycerol <=> ADP + Phosphatidate (R02240, EC 2.7.1.107). Catalysed by diacylglycerol kinase (ATP): CFK37_02620, CFK37_08865.
sn-Glycero-3-phosphocholine => sn-Glycerol 3-phosphate + Choline. sn-Glycero-3-phosphocholine + H2O <=> Choline + sn-Glycerol 3-phosphate (R01030, EC 3.1.4.46). Catalysed by glycerophosphoryl diester phosphodiesterase: CFK37_02860, CFK37_08300, CFK37_08330, CFK37_14480.
sn-Glycerol 3-phosphate <=> Glycerone phosphate. sn-Glycerol 3-phosphate + NAD+ <=> Glycerone phosphate + NADH + H+ (R00842, EC 1.1.1.94). Catalysed by glycerol-3-phosphate dehydrogenase (NAD(P)+): CFK37_14780.
1-Acyl-sn-glycerol 3-phosphate => Phosphatidate. Phosphatidate + CoA <=> 1-Acyl-sn-glycerol 3-phosphate + Acyl-CoA (R02241, EC 2.3.1.51). Catalysed by 1-acyl-sn-glycerol-3-phosphate acyltransferase: CFK37_02260.
sn-Glycerol 1-phosphate => Heptaprenylglyceryl phosphate. sn-Glycerol 1-phosphate + all-trans-Heptaprenyl diphosphate <=> Heptaprenylglyceryl phosphate + Diphosphate (R12699, EC 2.5.1.-). Catalysed by heptaprenylglyceryl phosphate synthase: CFK37_02665.
Heptaprenylglycerol => Diacetylheptaprenylglycerol. Heptaprenylglycerol + 2 Acetyl-CoA <=> Diacetylheptaprenylglycerol + 2 CoA (R12701, EC 2.3.1.-). Catalysed by heptaprenylglycerol acetyltransferase: CFK37_11595.
sn-Glycerol 3-phosphate <=> Glycerone phosphate. sn-Glycerol 3-phosphate + NADP+ <=> Glycerone phosphate + NADPH + H+ (R00844, EC 1.1.1.94). Catalysed by glycerol-3-phosphate dehydrogenase (NAD(P)+): CFK37_14780.
sn-Glycerol 3-phosphate <=> Glycerone phosphate. sn-Glycerol 3-phosphate + FAD <=> Glycerone phosphate + FADH2 (R00848, EC 1.1.5.3). Catalysed by glycerol-3-phosphate dehydrogenase: CFK37_11605.
sn-Glycerol 3-phosphate => CDP-glycerol. CTP + sn-Glycerol 3-phosphate <=> Diphosphate + CDP-glycerol (R00856, EC 2.7.7.39). Catalysed by glycerol-3-phosphate cytidylyltransferase: tagD (CFK37_08175).
sn-Glycerol 3-phosphate => 1-Acyl-sn-glycerol 3-phosphate. Acyl phosphate + sn-Glycerol 3-phosphate <=> 1-Acyl-sn-glycerol 3-phosphate + Orthophosphate (R12241, EC 2.3.1.275). Catalysed by acyl phosphate:glycerol-3-phosphate acyltransferase: CFK37_15325, CFK37_04045, CFK37_00410.
sn-Glycero-3-phosphoethanolamine => Ethanolamine + sn-Glycerol 3-phosphate. sn-Glycero-3-phosphoethanolamine + H2O <=> Ethanolamine + sn-Glycerol 3-phosphate (R01470, EC 3.1.4.46). Catalysed by glycerophosphoryl diester phosphodiesterase: CFK37_02860, CFK37_08300, CFK37_08330, CFK37_14480.
CDP-diacylglycerol => Phosphatidylglycerophosphate. CDP-diacylglycerol + sn-Glycerol 3-phosphate <=> CMP + Phosphatidylglycerophosphate (R01801, EC 2.7.8.5). Catalysed by CDP-diacylglycerol---glycerol-3-phosphate 3-phosphatidyltransferase: pgsA (CFK37_15510).
Phosphatidylglycerol => Cardiolipin. 2 Phosphatidylglycerol <=> Cardiolipin + Glycerol (R07390, EC 2.7.8.-). Catalysed by cardiolipin synthase A/B: cls (CFK37_08870), cls (CFK37_07425).

Modules complete in this genome
Phosphatidylcholine (PC) biosynthesis, PE => PC (M00091)
